Organism: Homo sapiens

Components:
1. ORMDL2 (ORM1-like protein 2, UniProt Q53FV1)
2. SLC5A5 (Sodium/iodide cotransporter, UniProt Q92911)

hu.MAP: huMAP3_00816.1
Evidence: machine learning method evidence used in automatic assertion (ECO:0008004)

Complex: Predicted complex ORMDL2-SLC5A5
Complex Portal accession: CPX-13660